Pathway: Porphyrin metabolism - Niabella soli
KEGG pathway nso00860
Organism: Niabella soli (Prokaryotes > Bacteria > Bacteroidota > Niabella)
Projected from a reference pathway through KEGG orthologs, so not all of it need apply to this organism.
Class: Metabolism > Metabolism of cofactors and vitamins

Heme biosynthesis, plants and bacteria, glutamate => heme (module M00121, complete in this genome)
1) L-Glutamate => L-Glutamyl-tRNA(Glu). tRNA(Glu) + L-Glutamate + ATP <=> L-Glutamyl-tRNA(Glu) + Diphosphate + AMP (R05578, EC 6.1.1.17). Catalysed by glutamyl-tRNA synthetase: NIASO_17650.
2) L-Glutamyl-tRNA(Glu) => (S)-4-Amino-5-oxopentanoate. L-Glutamyl-tRNA(Glu) + NADPH + H+ <=> (S)-4-Amino-5-oxopentanoate + tRNA(Glu) + NADP+ (R04109, EC 1.2.1.70). Catalysed by glutamyl-tRNA reductase: NIASO_14230.
3) (S)-4-Amino-5-oxopentanoate => 5-Aminolevulinate. 5-Aminolevulinate <=> (S)-4-Amino-5-oxopentanoate (R02272, EC 5.4.3.8). Catalysed by glutamate-1-semialdehyde 2,1-aminomutase: NIASO_04275, NIASO_15650, NIASO_16865.
4) 5-Aminolevulinate => Porphobilinogen. 2 5-Aminolevulinate <=> Porphobilinogen + 2 H2O (R00036, EC 4.2.1.24). Catalysed by porphobilinogen synthase: NIASO_14190.
5) Porphobilinogen => Hydroxymethylbilane. 4 Porphobilinogen + H2O <=> Hydroxymethylbilane + 4 Ammonia (R00084, EC 2.5.1.61). Catalysed by hydroxymethylbilane synthase: NIASO_14225.
6) Hydroxymethylbilane => Uroporphyrinogen III. Hydroxymethylbilane <=> Uroporphyrinogen III + H2O (R03165, EC 4.2.1.75). Catalysed by uroporphyrinogen-III synthase: NIASO_14220, NIASO_19290.
7) Uroporphyrinogen III => Coproporphyrinogen III. Uroporphyrinogen III <=> Coproporphyrinogen III + 4 CO2 (R03197, EC 4.1.1.37). Catalysed by uroporphyrinogen decarboxylase: hemE (NIASO_14210).
8) Coproporphyrinogen III => Protoporphyrinogen IX. Coproporphyrinogen III + Oxygen <=> Protoporphyrinogen IX + 2 CO2 + 2 H2O (R03220, EC 1.3.3.3). Catalysed by coproporphyrinogen III oxidase: NIASO_14200. Alternatively: Coproporphyrinogen III + 2 S-Adenosyl-L-methionine <=> Protoporphyrinogen IX + 2 CO2 + 2 L-Methionine + 2 5'-Deoxyadenosine (R06895, EC 1.3.98.3). Catalysed by oxygen-independent coproporphyrinogen III oxidase: NIASO_09260.
9) Protoporphyrinogen IX => Protoporphyrin. Protoporphyrinogen IX + 3 Acceptor <=> Protoporphyrin + 3 Reduced acceptor (R12605, EC 1.3.99.-). Catalysed by protoporphyrinogen IX oxidase: NIASO_14260.
10) Protoporphyrin => Heme. Protoporphyrin + Fe2+ <=> Heme + 2 H+ (R00310, EC 4.98.1.1). Catalysed by protoporphyrin/coproporphyrin ferrochelatase: NIASO_14235.

Further reactions
* Uroporphyrinogen III => Precorrin 2. 2 S-Adenosyl-L-methionine + Uroporphyrinogen III <=> 2 S-Adenosyl-L-homocysteine + Precorrin 2 (R03194, EC 2.1.1.107). Catalysed by uroporphyrin-III C-methyltransferase: NIASO_16445.
* Cob(II)yrinate a,c diamide => Adenosyl cobyrinate a,c diamide. 2 ATP + 2 Cob(II)yrinate a,c diamide + [Reduced NADPH---hemoprotein reductase] <=> 2 Triphosphate + 2 Adenosyl cobyrinate a,c diamide + [Oxidized NADPH---hemoprotein reductase] (R12184, EC 2.5.1.17). Catalysed by cob(I)alamin adenosyltransferase: NIASO_11010.
* Coproporphyrin III => Fe-coproporphyrin III. Fe-coproporphyrin III + 2 H+ <=> Coproporphyrin III + Fe2+ (R11329, EC 4.99.1.9). Catalysed by protoporphyrin/coproporphyrin ferrochelatase: NIASO_14235.
* Cob(I)yrinate a,c diamide => Adenosyl cobyrinate a,c diamide. Cob(I)yrinate a,c diamide + ATP <=> Adenosyl cobyrinate a,c diamide + Triphosphate (R05220, EC 2.5.1.17). Catalysed by cob(I)alamin adenosyltransferase: NIASO_11010.
* Uroporphyrinogen I => Coproporphyrinogen I. Uroporphyrinogen I <=> Coproporphyrinogen I + 4 CO2 (R04972, EC 4.1.1.37). Catalysed by uroporphyrinogen decarboxylase: hemE.
* Protoporphyrin => Magnesium protoporphyrin. ATP + Protoporphyrin + Magnesium cation + H2O <=> ADP + Orthophosphate + Magnesium protoporphyrin + 2 H+ (R03877, EC 6.6.1.1). Catalysed by magnesium chelatase subunit I: NIASO_06360.
* Heme => Heme O. Heme + H2O + trans,trans-Farnesyl diphosphate <=> Heme O + Diphosphate (R07411, EC 2.5.1.141). Catalysed by heme o synthase: NIASO_14285.
* Heme O => Heme A. Heme O + H2O + 2 Acceptor <=> Heme A + 2 Reduced acceptor (R07412, EC 1.17.99.9). Catalysed by heme a synthase: NIASO_13440.
* Cob(I)alamin => Cobamide coenzyme. ATP + Cob(I)alamin <=> Triphosphate + Cobamide coenzyme (R01492, EC 2.5.1.17). Catalysed by cob(I)alamin adenosyltransferase: NIASO_11010.
* Cobinamide => Adenosyl cobinamide. ATP + Cobinamide <=> Triphosphate + Adenosyl cobinamide (R07268, EC 2.5.1.17). Catalysed by cob(I)alamin adenosyltransferase: NIASO_11010.

Modules complete in this genome
* Heme biosynthesis, plants and bacteria, glutamate => heme (M00121)
